Organism: Urocitellus parryii. Proteins placed by automatic annotation (unreviewed entries).

Member: ceramide glucosyltransferase (EC 2.4.1.80). Genes: UGCG (A0A8D2HFB8)
  an N-acylsphing-4-enine + UDP-alpha-D-glucose = a beta-D-glucosyl-(1<->1')-N-acylsphing-4-enine + UDP + H(+) [RHEA:12088]
  UDP-alpha-D-xylose + an N-acylsphing-4-enine = a beta-D-xylosyl-(1<->1')-N-acylsphing-4-enine + UDP + H(+) [RHEA:70243]
  N-(9Z-octadecenoyl)-sphing-4-enine + UDP-alpha-D-xylose = beta-D-xylosyl-(1<->1')-N-(9Z-octadecenoyl)-sphing-4-enine + UDP + H(+) [RHEA:70247]
Member: sphingomyelin phosphodiesterase (EC 3.1.4.12). Genes: SMPD3 (A0A8D2IEJ5)
  a sphingomyelin + H2O = phosphocholine + an N-acylsphing-4-enine + H(+) [RHEA:19253]
  an N-(acyl)-sphingosylphosphocholine + H2O = an N-acyl-sphingoid base + phosphocholine + H(+) [RHEA:45300]
  1-O-octadecyl-sn-glycero-3-phosphocholine + H2O = 1-O-octadecyl-sn-glycerol + phosphocholine + H(+) [RHEA:39923]
  a sphingosylphosphocholine + H2O = a sphingoid base + phosphocholine + H(+) [RHEA:45296]
  1-hexadecanoyl-sn-glycero-3-phosphocholine + H2O = 1-hexadecanoyl-sn-glycerol + phosphocholine + H(+) [RHEA:41119]
  N-(hexadecanoyl)-sphing-4-enine-1-phosphocholine + H2O = N-hexadecanoylsphing-4-enine + phosphocholine + H(+) [RHEA:45644]
  N-(tetracosanoyl)-sphing-4-enine-1-phosphocholine + H2O = N-tetracosanoyl-sphing-4-enine + phosphocholine + H(+) [RHEA:45324]
  N-(15Z-tetracosenoyl)sphing-4-enine-1-phosphocholine + H2O = N-(15Z-tetracosenoyl)-sphing-4-enine + phosphocholine + H(+) [RHEA:45320]
Member: ceramidase (EC 3.5.1.23). Genes: ACER3 (A0A8D2HG81), ACER2 (A0A8D2I7N3), ACER1 (A0A8D2KQ04)
  an N-acylsphing-4-enine + H2O = sphing-4-enine + a fatty acid [RHEA:20856]
  N-(9Z-octadecenoyl)-sphing-4-enine + H2O = sphing-4-enine + (9Z)-octadecenoate [RHEA:41299]
  an N-acylsphinganine + H2O = sphinganine + a fatty acid [RHEA:33551]
Member. Genes: CERS2 (A0A8D2GV37), CERS4 (A0A8D2GWH5), CERS6 (A0A8D2H7U8), CERS5 (A0A8D2HAD2), CERS3 (A0A8D2HJ97)
  sphinganine + octadecanoyl-CoA = N-(octadecanoyl)-sphinganine + CoA + H(+) [RHEA:36547]
Other members. Genes: SPTSSB (A0A8D2GV68), SPTSSA (A0A8D2KCA3)

Pathway: sphingolipid metabolism (lipid metabolism) in Urocitellus parryii.
